Carbohydrate-active enzymes of one genome, by CAZy family (locus or protein name [GenBank protein]).
Glycoside Hydrolases (GH) in 58 proteins; GlycosylTransferases (GT) in 49 proteins; Polysaccharide Lyases (PL) in 2 proteins; Carbohydrate Esterases (CE) in 2 proteins; Carbohydrate-Binding Modules (CBM) in 10 proteins

GH1
  KGP21_14885 [UAN55010.1]
  KGP21_00980 (AscB) [UAN57708.1]
  KGP21_13915 [UAN60078.1]
  KGP21_03105 [UAN58086.1]
  KGP21_00115 [UAN57546.1]
GH2
  KGP21_12740 (EbgA) [UAN59856.1]
  KGP21_12755 [UAN59859.1]
GH3
  KGP21_14595 [UAN54955.1]
  KGP21_03220 [UAN58108.1]
  KGP21_12590 (NagZ) [UAN59826.1]
  KGP21_09545 (BglX) [UAN59262.1]
  KGP21_08365 [UAN59044.1]
GH4
  KGP21_18510 [UAN55670.1]
  KGP21_26655 [UAN57138.1]
GH8
  KGP21_01085 (BcsZ) [UAN60186.1]
  KGP21_09885 [UAN60264.1]
GH13
  KGP21_00065 [UAN57537.1]
  KGP21_03225 (TreC) [UAN58109.1]
  KGP21_09610 (AmyA) [UAN59275.1]
GH19
  KGP21_12930 [UAN59894.1]
GH20
  KGP21_08885 [UAN59140.1]
  KGP21_03245 [UAN58113.1]
GH23
  KGP21_23525 (MltC) [UAN56588.1]
  KGP21_24605 [UAN56758.1]
  KGP21_21275 (MltF) [UAN56172.1]
  KGP21_13360 [UAN59975.1]
  KGP21_04595 (SltY) [UAN60215.1]
GH23+CBM50+CBM50
  KGP21_06245 (MltD) [UAN58654.1]
GH24
  KGP21_27365 [UAN57273.1]
  KGP21_17340 [UAN55460.1]
  KGP21_02670 [UAN58008.1]
  KGP21_06105 [UAN58632.1]
GH28
  KGP21_14305 (fragment) [UAN60150.1]
  KGP21_03695 [UAN58193.1]
GH31
  KGP21_21900 [UAN56288.1]
  KGP21_20990 [UAN56118.1]
GH32
  KGP21_09945 [UAN59337.1]
GH36
  KGP21_00100 [UAN57543.1]
GH38
  KGP21_04055 (MngB) [UAN58263.1]
GH73
  KGP21_17825 (FlgJ) [UAN55546.1]
GH77
  KGP21_26860 (MalQ) [UAN57178.1]
GH102
  KGP21_22360 (MltA) [UAN56372.1]
GH103
  KGP21_15925 [UAN55202.1]
  KGP21_05960 (MltB) [UAN58609.1]
GH104
  KGP21_08155 [UAN59006.1]
  KGP21_11530 [UAN59633.1]
GH123
  KGP21_14915 [UAN55016.1]
GH171
  KGP21_08355 [UAN59042.1]
GH186
  KGP21_12335 [UAN59777.1]
GHnc
  KGP21_03520 [UAN58165.1]
  KGP21_29230 [UAN60509.1]
  KGP21_12515 (MltG) [UAN59813.1]
GT2
  KGP21_28020 [UAN57390.1]
  KGP21_27980 [UAN57382.1]
  KGP21_17045 [UAN55405.1]
  KGP21_18960 [UAN55751.1]
  KGP21_20965 [UAN56114.1]
  KGP21_10445 [UAN59429.1]
  KGP21_13465 (ArnC) [UAN59994.1]
  KGP21_10435 [UAN59427.1]
  KGP21_10545 [UAN59448.1]
  KGP21_12340 (MdoH) [UAN59778.1]
  KGP21_09865 (BcsA) [UAN59323.1]
  KGP21_01075 (BcsA) [UAN57725.1]
GT4
  KGP21_27970 [UAN57380.1]
  KGP21_28005 [UAN57387.1]
  KGP21_28000 [UAN57386.1]
  KGP21_10535 [UAN59446.1]
GT5
  KGP21_26905 (GlgA) [UAN57187.1]
GT9
  KGP21_27960 (RfaF) [UAN57378.1]
  KGP21_27995 (RfaQ) [UAN57385.1]
  KGP21_28010 [UAN57388.1]
  KGP21_27985 [UAN57383.1]
  KGP21_27965 (RfaC) [UAN57379.1]
  KGP21_03415 (fragment) [UAN58145.1]
  KGP21_11730 (RfaQ) [UAN59669.1]
  KGP21_03405 (RfaQ) [UAN58143.1]
GT19
  KGP21_22170 (LpxB) [UAN56336.1]
GT26
  KGP21_01200 (RffM) [UAN57749.1]
GT28
  KGP21_05005 (MurG) [UAN58438.1]
GT30
  KGP21_28015 (WaaA) [UAN57389.1]
GT35
  KGP21_16435 [UAN55295.1]
  KGP21_26865 (MalP) [UAN57179.1]
  KGP21_26900 (GlgP) [UAN57186.1]
GT44
  KGP21_16050 [UAN55225.1]
GT51
  KGP21_22280 (PbpC) [UAN56357.1]
  KGP21_26755 (MrcA) [UAN57158.1]
  KGP21_23080 (MrcB) [UAN56503.1]
  KGP21_25145 (MtgA) [UAN56856.1]
GT56
  KGP21_01190 [UAN57747.1]
GT83
  KGP21_13480 (ArnT) [UAN59996.1]
GT84+GH189+GH94
  KGP21_19290 [UAN55810.1]
GT116
  KGP21_10425 (fragment) [UAN59425.1]
GT119
  KGP21_05000 (FtsW) [UAN58437.1]
  KGP21_08645 (MrdB) [UAN59099.1]
GT120
  KGP21_01195 (WzyE) [UAN57748.1]
GT121
  KGP21_27975 [UAN57381.1]
  KGP21_03410 [UAN58144.1]
  KGP21_11725 [UAN59668.1]
GT122
  KGP21_10430 [UAN59426.1]
GTnc
  KGP21_10540 [UAN59447.1]
PL9
  KGP21_19520 [UAN55855.1]
PL22
  KGP21_19530 [UAN55857.1]
CE9
  KGP21_08800 (NagA) [UAN59124.1]
CE11
  KGP21_05035 (LpxC) [UAN58444.1]
CBM34+GH13
  KGP21_06950 (MalZ) [UAN58784.1]
CBM41+CBM48+GH13
  KGP21_19080 (PulA) [UAN55773.1]
CBM48+GH13
  KGP21_26920 (GlgB) [UAN57190.1]
  KGP21_26915 (GlgX) [UAN57189.1]
CBM50
  KGP21_17455 (LysM) [UAN55480.1]
  KGP21_16100 (MepM) [UAN55234.1]
  KGP21_05605 (NlpD) [UAN58543.1]
CBM50+CBM50
  KGP21_02270 (AmiB) [UAN57936.1]

Name of this entry: Serratia sp. JSRIV004.